Pathway: Pyruvate metabolism - Borrelia finlandensis
KEGG pathway bff00620
Organism: Borrelia finlandensis (Prokaryotes > Bacteria > Spirochaetota > Borreliella)
Projected from a reference pathway through KEGG orthologs, so not all of it need apply to this organism.
Class: Metabolism > Carbohydrate metabolism

Phosphate acetyltransferase-acetate kinase pathway, acetyl-CoA => acetate (module M00579, complete in this genome)
1) Acetyl-CoA <=> Acetyl phosphate. Acetyl-CoA + Orthophosphate <=> CoA + Acetyl phosphate (R00230, EC 2.3.1.8). Catalysed by phosphate acetyltransferase: pta (QIA19_03470).
2) Acetyl phosphate <=> Acetate. ATP + Acetate <=> ADP + Acetyl phosphate (R00315, EC 2.7.2.1). Catalysed by acetate kinase: QIA19_03660.

Further reactions
- Phosphoenolpyruvate => Pyruvate. ATP + Pyruvate <=> ADP + Phosphoenolpyruvate (R00200, EC 2.7.1.40). Catalysed by pyruvate kinase: pyk (QIA19_02245).
- Acetyl phosphate => Acetate. Acetyl phosphate + H2O <=> Acetate + Orthophosphate (R00317, EC 3.6.1.7). Catalysed by acylphosphatase: QIA19_00005.
- Acetyl-CoA => Acetoacetyl-CoA. 2 Acetyl-CoA <=> CoA + Acetoacetyl-CoA (R00238, EC 2.3.1.9). Catalysed by acetyl-CoA C-acetyltransferase: QIA19_01070.
- Phosphoenolpyruvate => Pyruvate. Nucleoside triphosphate + Pyruvate <=> NDP + Phosphoenolpyruvate (R02320, EC 2.7.1.40). Catalysed by pyruvate kinase: pyk.
- (S)-Lactate <=> Pyruvate. (S)-Lactate + NAD+ <=> Pyruvate + NADH + H+ (R00703, EC 1.1.1.27). Catalysed by L-lactate dehydrogenase: QIA19_00960.

Modules complete in this genome
- Phosphate acetyltransferase-acetate kinase pathway, acetyl-CoA => acetate (M00579)
